1851514.13 (emmamglass/ProbioticsAndWomensHealth): Galactose metabolism
Organism: Scandinavium goeteborgense
26 reactions and 46 genes.
The model file names no subsystems; reactions are grouped by the subsystem or pathway that their identifiers have in BiGG, VMH, KEGG or MetaCyc, so a group may be only a fragment of its pathway.
Gene identifiers with a prefix, such as cac:CA_C2965, appear to be sequence matches in KEGG and can belong to other species.

1. Protein-N(pai)-phosphohistidine:sugar N(pai)-phosphotransferase (rxn15459_c), EC 2.7.1.69
   beta-Lactose + Protein N-pros-phosphohistidine ⇌ Lactose-6-phosphate + Protein histidine  (cytosol)
   Genes: cac:CA_C2965 or csb:CLSA_c41100 or lct:BI355_1205 or scv:A4G25_04595 or mpx:MPD5_1714 or lra:LRHK_640 or schr:DWB92_03165 or ebm:SG0102_04410 or erm:EYR00_14535 or eat:EAT1b_1051

2. Protein-N(pai)-phosphohistidine:N-Acetyl-D-galactosamine N(pai)-phosphotransferase (rxn15728_c), EC 2.7.1.69
   N-Acetyl-beta-D-galactosamine + Protein N-pros-phosphohistidine ⇌ N-Acetyl-D-galactosamine 6-phosphate + Protein histidine  (cytosol)
   Genes: sgoe:A8O29_003465 or sgoe:A8O29_003460 or sgoe:A8O29_003455 or opo:DSM2777_07475 or sgoe:A8O29_003470

3. N-Acetyl-D-galactosamine 6-phosphate amidohydrolase (rxn03504_c), EC 3.5.1.25
   N-Acetyl-D-galactosamine 6-phosphate + H2O ⇌ D-Galactosamine 6-phosphate + Acetate  (cytosol)
   Genes: sgoe:A8O29_003450

4. Protein-N(Pai)-Phosphohistidine:D-Galactosamine N(Pai)-Phosphotransferase (rxn11879_c), EC 2.7.1.69
   D-Chondrosamine + Protein N-pros-phosphohistidine ⇌ D-Galactosamine 6-phosphate + Protein histidine  (cytosol)
   Genes: sgoe:A8O29_003415 or sgoe:A8O29_003425 or sgoe:A8O29_003455 or ppe:PEPE_0171 or opo:DSM2777_07475 or sgoe:A8O29_003420

5. Lactose galactohydrolase (rxn35560_c), EC 3.2.1.108
   H2O + beta-Lactose ⇌ beta D-Galactose + ALPHA-D-GLUCOSE  (cytosol)
   Genes: grc:GI584_08315 or sgoe:A8O29_017650 or lrs:PX52LOC_03356 or kpnk:BN49_2708

6. Sucrose Alpha-Glucohydrolase (rxn33488_c), EC 3.2.1.10, 3.2.1.20, 3.2.1.26
   Sucrose + H2O ⇌ D-Fructose + ALPHA-D-GLUCOSE  (cytosol)
   Genes: sna:Snas_3307 or gwc:GWCH70_0704 or kpj:N559_3834 or sgoe:A8O29_018430 or sgoe:A8O29_017980 or sgoe:A8O29_018425 or lre:Lreu_1017 or sgoe:A8O29_015490 or laci:CW733_16145

7. Stachyose Fructohydrolase (rxn33560_c), EC 3.2.1.26
   Stachyose + H2O ⇌ Manninotriose + D-Fructose  (cytosol)
   Genes: kpj:N559_3834

8. Raffinose Fructohydrolase (rxn31954_c), EC 3.2.1.26
   Melitose + H2O ⇌ Melibiose + D-Fructose  (cytosol)
   Genes: kpj:N559_3834

9. Melibiose Galactohydrolase (rxn15139_c), EC 3.2.1.22
   H2O + Melibiose ⇌ alpha-D-Galactose + ALPHA-D-GLUCOSE  (cytosol)
   Genes: ppsc:EHS13_22105

10. R06070 (rxn38342_c), EC 3.2.1.-, 3.2.1.22
   H2O + Melitose ⇌ Sucrose + alpha-D-Galactose  (cytosol)
   Genes: ppsc:EHS13_22105

11. R03634 (rxn38341_c), EC 3.2.1.22
   H2O + Stachyose ⇌ Melitose + alpha-D-Galactose  (cytosol)
   Genes: ppsc:EHS13_22105

12. Manninotriose Galactohydrolase (rxn34778_c), EC 3.2.1.22
   H2O + Manninotriose ⇌ Galactose + Melibiose  (cytosol)
   Genes: ppsc:EHS13_22105

13. ATP:D-galactose 1-phosphotransferase (rxn34770_c), EC 2.7.1.6
   ATP + Galactose ⇌ ADP + H+ + D-Galactose 1-phosphate  (cytosol)
   Genes: sgoe:A8O29_015890

14. UDPglucose:alpha-D-galactose-1-phosphate uridylyltransferase (rxn00701_c), EC 2.7.7.12
   D-Galactose 1-phosphate + UDP-glucose ⇌ UDP-galactose + Glucose-1-phosphate  (cytosol)
   Genes: sgoe:A8O29_015885

15. UDP-D-galactopyranose furanomutase (rxn00358_c), EC 5.4.99.9
   UDP-galactose ⇌ UDP-D-galacto-1,4-furanose  (cytosol)
   Genes: sgoe:A8O29_008150

16. 4-epimerase (rxn38829_c), EC 5.1.3.2
   UDP-glucose ⇌ UDP-galactose  (cytosol)
   Genes: tprf:A3L09_01840 or sgoe:A8O29_015880 or ssyi:EKG83_15165 or cceu:CBR64_04295

17. Galactosylglycerol Galactohydrolase (rxn34772_c), EC 3.2.1.22
   Galactosylglycerol + H2O ⇌ Glycerol + Galactose  (cytosol)
   Genes: ppsc:EHS13_22105

18. Melibiitol Galactohydrolase (rxn34777_c), EC 3.2.1.22
   Melibiitol + H2O ⇌ Galactose + Sorbitol  (cytosol)
   Genes: ppsc:EHS13_22105

19. Epimelibiose Galactohydrolase (rxn34769_c), EC 3.2.1.22
   Epimelibiose + H2O ⇌ D-Mannose + Galactose  (cytosol)
   Genes: ppsc:EHS13_22105

20. 3-O-Alpha-D-Galactosyl-1D-Myo-Inositol Galactohydrolase (rxn34779_c), EC 3.2.1.22
   Galactinol + H2O ⇌ Galactose + L-Inositol  (cytosol)
   Genes: ppsc:EHS13_22105

21. D-Galactonate hydro-lyase (rxn02173_c), EC 4.2.1.6
   D-Galactonate → 2-Dehydro-3-deoxy-D-galactonate + H2O  (cytosol)
   Genes: aab:A4R43_10355

22. CTP:D-Tagatose 6-phosphate 1-phosphotransferase (rxn32803_c), EC 2.7.1.11
   D-Tagatose 6-phosphate + CTP ⇌ H+ + CDP + D-Tagatose 1,6-biphosphate  (cytosol)
   Genes: sgoe:A8O29_022060 or sgoe:A8O29_010095

23. D-Tagatose 1,6-Bisphosphate D-Glyceraldehyde-3-Phosphate-Lyase (Glycerone-Phosphate-Forming) (rxn00787_c), EC 4.1.2.40
   D-Tagatose 1,6-biphosphate ⇌ Glycerone-phosphate + Glyceraldehyde3-phosphate  (cytosol)
   Genes: sgoe:A8O29_003475 or sgoe:A8O29_003440

24. ITP:D-Tagatose 6-phosphate 1-phosphotransferase (rxn32571_c), EC 2.7.1.11
   ITP + D-Tagatose 6-phosphate ⇌ H+ + IDP + D-Tagatose 1,6-biphosphate  (cytosol)
   Genes: sgoe:A8O29_022060 or sgoe:A8O29_010095

25. UTP:D-Tagatose 6-phosphate 1-phosphotransferase (rxn32492_c), EC 2.7.1.11
   UTP + D-Tagatose 6-phosphate ⇌ UDP + H+ + D-Tagatose 1,6-biphosphate  (cytosol)
   Genes: sgoe:A8O29_022060 or sgoe:A8O29_010095

26. ATP:D-tagatose-6-phosphate 1-phosphotransferase (rxn33087_c), EC 2.7.1.11, 2.7.1.144, 2.7.1.56
   ATP + D-Tagatose 6-phosphate ⇌ ADP + H+ + D-Tagatose 1,6-biphosphate  (cytosol)
   Genes: sgoe:A8O29_022060 or sgoe:A8O29_010095